Organism: Odobenus rosmarus divergens. Proteins placed by automatic annotation (unreviewed entries).

Sub-pathway: phosphatidylcholine from phosphocholine
Step 1 of 2: choline-phosphate cytidylyltransferase (EC 2.7.7.15). Genes: PCYT1A (A0A2U3VC62), PCYT1B (A0A2U3X493)
  phosphocholine + CTP + H(+) = CDP-choline + diphosphate [RHEA:18997]

Not placed at a step:
Member: phosphatidylethanolamine N-methyltransferase (EC 2.1.1.17); phosphatidyl-N-methylethanolamine N-methyltransferase (EC 2.1.1.71). Genes: PEMT (A0A2U3WA54)
  a 1,2-diacyl-sn-glycero-3-phosphoethanolamine + S-adenosyl-L-methionine = a 1,2-diacyl-sn-glycero-3-phospho-N-methylethanolamine + S-adenosyl-L-homocysteine + H(+) [RHEA:11164]
  a 1,2-diacyl-sn-glycero-3-phospho-N-methylethanolamine + S-adenosyl-L-methionine = a 1,2-diacyl-sn-glycero-3-phospho-N,N-dimethylethanolamine + S-adenosyl-L-homocysteine + H(+) [RHEA:32735]
  a 1,2-diacyl-sn-glycero-3-phospho-N,N-dimethylethanolamine + S-adenosyl-L-methionine = a 1,2-diacyl-sn-glycero-3-phosphocholine + S-adenosyl-L-homocysteine + H(+) [RHEA:32739]
  1,2-di-(9Z,12Z-octadecadienoyl)-sn-glycero-3-phosphoethanolamine + S-adenosyl-L-methionine = 1,2-di-(9Z,12Z-octadecadienoyl)-sn-glycero-3-phospho-N-methylethanolamine + S-adenosyl-L-homocysteine + H(+) [RHEA:70739]
  1-hexadecanoyl-2-(4Z,7Z,10Z,13Z,16Z,19Z-docosahexaenoyl)-sn-glycero-3-phospho-N-methylethanolamine + S-adenosyl-L-methionine = 1-hexadecanoyl-2-(4Z,7Z,10Z,13Z,16Z,19Z-docosahexaenoyl)-sn-glycero-3-phospho-N,N-dimethylethanolamine + S-adenosyl-L-homocysteine + H(+) [RHEA:70767]
  1,2-di-(9Z,12Z,15Z-octadecatrienoyl)-sn-glycero-3-phosphoethanolamine + S-adenosyl-L-methionine = 1,2-di-(9Z,12Z,15Z-octadecatrienoyl)-sn-glycero-3-phospho-N-methylethanolamine + S-adenosyl-L-homocysteine + H(+) [RHEA:70751]
  1,2-di-(9Z-octadecenoyl)-sn-glycero-3-phospho-N,N-dimethylethanolamine + S-adenosyl-L-methionine = 1,2-di-(9Z-octadecenoyl)-sn-glycero-3-phosphocholine + S-adenosyl-L-homocysteine + H(+) [RHEA:70623]
  1-hexadecanoyl-2-(4Z,7Z,10Z,13Z,16Z,19Z-docosahexaenoyl)-sn-glycero-3-phospho-N,N-dimethylethanolamine + S-adenosyl-L-methionine = 1-hexadecanoyl-2-(4Z,7Z,10Z,13Z,16Z,19Z-docosahexaenoyl)-sn-glycero-3-phosphocholine + S-adenosyl-L-homocysteine + H(+) [RHEA:70771]
  1,2-di-(9Z,12Z-octadecadienoyl)-sn-glycero-3-phospho-N,N-dimethylethanolamine + S-adenosyl-L-methionine = 1,2-di-(9Z,12Z-octadecadienoyl)-sn-glycero-3-phosphocholine + S-adenosyl-L-homocysteine + H(+) [RHEA:70747]
  1,2-di-(9Z-octadecenoyl)-sn-glycero-3-phospho-N-methylethanolamine + S-adenosyl-L-methionine = 1,2-di-(9Z-octadecenoyl)-sn-glycero-3-phospho-N,N-dimethylethanolamine + S-adenosyl-L-homocysteine + H(+) [RHEA:46112]
  1,2-di-(9Z,12Z-octadecadienoyl)-sn-glycero-3-phospho-N-methylethanolamine + S-adenosyl-L-methionine = 1,2-di-(9Z,12Z-octadecadienoyl)-sn-glycero-3-phospho-N,N-dimethylethanolamine + S-adenosyl-L-homocysteine + H(+) [RHEA:70743]
  1,2-di-(9Z,12Z,15Z-octadecatrienoyl)-sn-glycero-3-phospho-N,N-dimethylethanolamine + S-adenosyl-L-methionine = 1,2-di-(9Z,12Z,15Z-octadecatrienoyl)-sn-glycero-3-phosphocholine + S-adenosyl-L-homocysteine + H(+) [RHEA:70759]
  1,2-di-(9Z-octadecenoyl)-sn-glycero-3-phosphoethanolamine + S-adenosyl-L-methionine = 1,2-di-(9Z-octadecenoyl)-sn-glycero-3-phospho-N-methylethanolamine + S-adenosyl-L-homocysteine + H(+) [RHEA:70619]
  1-hexadecanoyl-2-(4Z,7Z,10Z,13Z,16Z,19Z-docosahexaenoyl)-sn-glycero-3-phosphoethanolamine + S-adenosyl-L-methionine = 1-hexadecanoyl-2-(4Z,7Z,10Z,13Z,16Z,19Z-docosahexaenoyl)-sn-glycero-3-phospho-N-methylethanolamine + S-adenosyl-L-homocysteine + H(+) [RHEA:70763]
  1,2-di-(9Z,12Z,15Z-octadecatrienoyl)-sn-glycero-3-phospho-N-methylethanolamine + S-adenosyl-L-methionine = 1,2-di-(9Z,12Z,15Z-octadecatrienoyl)-sn-glycero-3-phospho-N,N-dimethylethanolamine + S-adenosyl-L-homocysteine + H(+) [RHEA:70755]

Pathway: phosphatidylcholine biosynthesis (phospholipid metabolism) in Odobenus rosmarus divergens.
